# Coenzyme metabolism > thiamine pyrophosphate biosynthesis

Organism: Phyllostachys edulis
Source: MapMan bin assignment (PLAZA 5.0)

Coenzyme metabolism > thiamine pyrophosphate biosynthesis > hydroxymethylpyrimidine diphosphate biosynthesis (6):
PH02Gene43149, PH02Gene20109, PH02Gene43140, PH02Gene15696, PH02Gene45630, PH02Gene02906

Coenzyme metabolism > thiamine pyrophosphate biosynthesis > thiazole biosynthesis (6):
- PH02Gene42301
- PH02Gene43927
- PH02Gene33849
- PH02Gene38859
- PH02Gene29148
- PH02Gene39816

Coenzyme metabolism > thiamine pyrophosphate biosynthesis > thiamine diphosphokinase (3):
PH02Gene12090 PH02Gene14230 PH02Gene46658

Identifier: 7.2
Parent bin: Coenzyme metabolism
Child terms with annotated genes: Coenzyme metabolism > thiamine pyrophosphate biosynthesis > hydroxymethylpyrimidine diphosphate biosynthesis (6); Coenzyme metabolism > thiamine pyrophosphate biosynthesis > thiazole biosynthesis (6); Coenzyme metabolism > thiamine pyrophosphate biosynthesis > thiamine diphosphokinase (3)
